Heparan sulfate biosynthesis in Rhabdornis inornatus

Class: Glycan metabolism. Proteins placed by automatic annotation (unreviewed entries).

Member: [heparan sulfate]-glucosamine N-sulfotransferase (EC 2.8.2.8). Genes: Ndst1 (RHAINO_R13766, A0A7K9L733)
  alpha-D-glucosaminyl-[heparan sulfate](n) + 3'-phosphoadenylyl sulfate = N-sulfo-alpha-D-glucosaminyl-[heparan sulfate](n) + adenosine 3',5'-bisphosphate + 2 H(+) [RHEA:21980]
Member: protein xylosyltransferase (EC 2.4.2.26). Genes: Xylt2 (RHAINO_R06274, A0A7K9L4M4), Xylt1 (RHAINO_R03638, A0A7K9LEJ3)
  L-seryl-[protein] + UDP-alpha-D-xylose = 3-O-(beta-D-xylosyl)-L-seryl-[protein] + UDP + H(+) [RHEA:50192]
Other members. Genes: Ndst2 (RHAINO_R07735, A0A7K9KMG9), Ndst3 (RHAINO_R11679, A0A7K9L2C2), Ndst4 (RHAINO_R02249, A0A7K9LL95)
